Organism: Equus caballus

Receptors in cell-cell communication lists:
ADRA2A: listed by ConnectomeDB2025; inferred from the human pair; PMID 28646018
AGER: listed by ConnectomeDB2025; inferred from the human pair; PMID 8751438
APLP1: listed by ConnectomeDB2025; inferred from the human pair; PMID 19126676
APLP2: listed by ConnectomeDB2025; inferred from the human pair; PMID 19126676
CD74: listed by ConnectomeDB2025; inferred from the human pair; PMID 19849849, 39351084
CNTN3: listed by ConnectomeDB2025; inferred from the human pair; PMID 31318883, 34958801
CNTN4: listed by ConnectomeDB2025; inferred from the human pair; PMID 31318883, 34958801
CNTN5: listed by ConnectomeDB2025; inferred from the human pair; PMID 34958801
DCC: listed by ConnectomeDB2025; inferred from the human pair; PMID 22782894
GPC1: listed by ConnectomeDB2025; inferred from the human pair; PMID 15084524
LOC100062768: listed by ConnectomeDB2025; inferred from the human pair; PMID 11160457, 11316806
LRP1: listed by ConnectomeDB2025; inferred from the human pair; PMID 12212791, 7543026
LRP10: listed by ConnectomeDB2025; inferred from the human pair; PMID 22734645
LRP2: listed by ConnectomeDB2025; inferred from the human pair; PMID 20637285
LRP4: listed by ConnectomeDB2025; inferred from the human pair; PMID 23986861
LRP6: listed by ConnectomeDB2025; inferred from the human pair; PMID 30232325
NOTCH1: listed by ConnectomeDB2025; inferred from the human pair; PMID 16118793
NOTCH2: listed by ConnectomeDB2025; inferred from the human pair; PMID 16118793
RPSA: listed by ConnectomeDB2025; inferred from the human pair; PMID 24990253
TRPC6: listed by ConnectomeDB2025; inferred from the human pair; PMID 26581893

Ligand: APP